A KEGG organism pathway
Organism: Aeromonas allosaccharophila (Prokaryotes > Bacteria > other Gammaproteobacteria > Aeromonas)
Projected from a reference pathway through KEGG orthologs, so not all of it need apply to this organism.

Genes
- I6G90_01940: beta-N-acetylhexosaminidase [K12373; EC 3.2.1.52]
- I6G90_10220: beta-N-acetylhexosaminidase [K12373; EC 3.2.1.52]
- I6G90_11875: glycoside hydrolase family 2 protein [K01192; EC 3.2.1.25]
- I6G90_01475: beta-N-acetylglucosaminidase domain-containing protein [K01197; EC 3.2.1.35]
- I6G90_00505: N(4)-(beta-N-acetylglucosaminyl)-L-asparaginase [K01444; EC 3.5.1.26]

Name of this pathway: Lysosome - Aeromonas allosaccharophila
KEGG pathway aall04142
Class: Cellular Processes > Transport and catabolism
